One subsystem of Aliivibrio_finisterrensis_MAG_02_testmultiplegenomes (TheMEMOLab/SalmonMicrobialGenomeAtlas_SMGA), a genome-scale metabolic model of Aliivibrio finisterrensis: 3 reactions and 1 gene.

1. Myo-Inositol 1-Phosphatase, EC 3.1.3.25
   H2O + 1D-myo-inositol 1-phosphate(2-) -> myo-inositol + phosphate  (cytosol)
   Genes: Aliivibrio_finisterrensis_MAG_02__testmultiplegenomes.RAST.CDS.2938

2. Myo-Inositol 3-Phosphatase, EC 3.1.3.25
   H2O + 1D-myo-inositol 3-phosphate(2-) -> myo-inositol + phosphate  (cytosol)
   Genes: Aliivibrio_finisterrensis_MAG_02__testmultiplegenomes.RAST.CDS.2938

3. Myo-Inositol 4-Phosphatase, EC 3.1.3.25
   H2O + 1D-myo-inositol 4-phosphate(2-) -> myo-inositol + phosphate  (cytosol)
   Genes: Aliivibrio_finisterrensis_MAG_02__testmultiplegenomes.RAST.CDS.2938

Subsystem: Inositol phosphate metabolism